Organism: Solilutibacter silvestris. Proteins placed by automatic annotation (unreviewed entries).

Sub-pathway: FMN from riboflavin (ATP route)
Step 1 of 1: riboflavin kinase (EC 2.7.1.26); FAD synthase (EC 2.7.7.2). Genes: Lysil_1881 (A0A2K1PY34)
  riboflavin + ATP = FMN + ADP + H(+) [RHEA:14357]
  FMN + ATP + H(+) = FAD + diphosphate [RHEA:17237]

Pathway: FMN biosynthesis (cofactor biosynthesis) in Solilutibacter silvestris.
